CTP biosynthesis via de novo pathway in Caballeronia calidae

Class: Pyrimidine metabolism. Proteins placed by automatic annotation (unreviewed entries).

Sub-pathway: UDP from UMP (UMPK route)
Step 1 of 1: UMP kinase (EC 2.7.4.22). Genes: pyrH (AWB78_06752, A0A158EDN6)
  UMP + ATP = UDP + ADP [RHEA:24400]

Sub-pathway: CTP from UDP
Step 2 of 2: CTP synthase (glutamine hydrolyzing) (EC 6.3.4.2). Genes: pyrG (AWB78_00097, A0A157Z4B9)
  UTP + L-glutamine + ATP + H2O = CTP + L-glutamate + ADP + phosphate + 2 H(+) [RHEA:26426]
  UTP + NH4(+) + ATP = CTP + ADP + phosphate + 2 H(+) [RHEA:16597]
  L-glutamine + H2O = L-glutamate + NH4(+) [RHEA:15889]
